One subsystem of EMBL GEMs Calditerricola satsumensis JCM 14719, a genome-scale metabolic model of Calditerricola satsumensis JCM 14719: 5 reactions and 1 gene.
The model file names no subsystems; reactions are grouped by the subsystem or pathway that their identifiers have in BiGG, VMH, KEGG or MetaCyc, so a group may be only a fragment of its pathway.

1. 4-Hydroxybenzoate transport (extracellular)
   4-Hydroxybenzoate [extracellular space] ⇌ 4-Hydroxybenzoate [periplasm]
   Genes: WP_054670767.1

2. Arsenate transporter (extracellular to periplasm)
   Arsenate [extracellular space] ⇌ Arsenate [periplasm]
   Genes: WP_054670767.1

3. Benzoate transport via diffusion (extracellular to periplasm)
   Benzoate [extracellular space] ⇌ Benzoate [periplasm]
   Genes: WP_054670767.1

4. Guanine transport via diffusion (extracellular to periplasm)
   Guanine [extracellular space] ⇌ Guanine [periplasm]
   Genes: WP_054670767.1

5. Toluene  outer membrane porin transport
   Toluene [extracellular space] ⇌ Toluene [periplasm]
   Genes: WP_054670767.1

Subsystem: Transport, Outer Membrane